Pathway: Phosphotransferase system (PTS) - Staphylococcus nepalensis
KEGG pathway snl02060
Organism: Staphylococcus nepalensis (Prokaryotes > Bacteria > Bacilli > Staphylococcus)
Genes are placed on KEGG's reference pathway by orthology. The organism may not use every step.
Class: Environmental Information Processing > Membrane transport

## Interactions and regulation (reference wiring, genes placed by orthology)
Key: -> activation, -| inhibition, => induced expression, =| repressed expression, --- binding, -+- dissociation, ..> indirect effect, -/- lost interaction, ... state change.
BJD96_09510 [ptsI] -> BJD96_09515 [ptsH] (phosphorylation)
BJD96_09515 [ptsH] -> BJD96_07155 [crr]; BJD96_05745 [nagE]; the complex of BJD96_01590 [malX] + BJD96_07155 [crr]; BJD96_02900 [scrA]/BJD96_03295 [scrA]; BJD96_00655 [bglF]/BJD96_00815 [bglF]; the complex of BJD96_12765 [treB] + BJD96_07155 [crr]; the complex of BJD96_00715 [celB] + BJD96_00710 [celA] + BJD96_00720 [celC]; BJD96_04005 [cmtB]/BJD96_04015 [mtlA]; the complex of BJD96_00950 [gatB] + BJD96_00945 [gatC] + BJD96_00955 [gatA]; the complex of BJD96_01650 [ulaA] + BJD96_01640 [ulaC] + BJD96_01645 [ulaB]; BJD96_00775 [ptsG]; BJD96_01680 [manP] (phosphorylation)
BJD96_07155 [crr] is linked to D-Glucose 6-phosphate (relation type not given)
BJD96_00775 [ptsG] is linked to D-Glucose 6-phosphate (relation type not given)
BJD96_05745 [nagE] is linked to N-Acetyl-D-glucosamine 6-phosphate (relation type not given)
The complex of BJD96_01590 [malX] + BJD96_07155 [crr] is linked to Maltose 6'-phosphate/D-Glucose 6-phosphate (relation type not given)
BJD96_00655 [bglF]/BJD96_00815 [bglF] is linked to Arbutin 6-phosphate/Salicin 6-phosphate (relation type not given)
BJD96_02900 [scrA]/BJD96_03295 [scrA] is linked to Sucrose 6-phosphate (relation type not given)
BJD96_07155 [crr] is linked to Arbutin 6-phosphate/Salicin 6-phosphate/6-Phospho-beta-D-glucosyl-(1,4)-D-glucose (relation type not given)
BJD96_07155 [crr] is linked to N-Acetylmuramic acid 6-phosphate (relation type not given)
The complex of BJD96_12765 [treB] + BJD96_07155 [crr] is linked to alpha,alpha'-Trehalose 6-phosphate (relation type not given)
The complex of BJD96_00950 [gatB] + BJD96_00945 [gatC] + BJD96_00955 [gatA] is linked to Galactitol 1-phosphate (relation type not given)
BJD96_01680 [manP] -> D-Mannose 6-phosphate (phosphorylation)
BJD96_04005 [cmtB]/BJD96_04015 [mtlA] is linked to D-Mannitol 1-phosphate (relation type not given)
The complex of BJD96_01650 [ulaA] + BJD96_01640 [ulaC] + BJD96_01645 [ulaB] is linked to L-Ascorbate 6-phosphate (relation type not given)
The complex of BJD96_00715 [celB] + BJD96_00710 [celA] + BJD96_00720 [celC] is linked to N,N'-Diacetylchitobiose 6'-phosphate/6-Phospho-beta-D-glucosyl-(1,4)-D-glucose (relation type not given)
BJD96_09515 [ptsH] -> BJD96_11360 [fruA] (phosphorylation)
D-Glucose is linked to BJD96_07155 [crr] (relation type not given)
BJD96_11365 [fruK] is linked to beta-D-Fructose 1,6-bisphosphate (relation type not given)
N-Acetyl-D-glucosamine is linked to BJD96_05745 [nagE] (relation type not given)
Maltose/D-Glucose is linked to the complex of BJD96_01590 [malX] + BJD96_07155 [crr] (relation type not given)
D-Glucose/D-Glucoside is linked to BJD96_00775 [ptsG] (relation type not given)
Sucrose is linked to BJD96_02900 [scrA]/BJD96_03295 [scrA] (relation type not given)
Arbutin/Salicin is linked to BJD96_00655 [bglF]/BJD96_00815 [bglF] (relation type not given)
Arbutin/Salicin/Cellobiose is linked to BJD96_07155 [crr] (relation type not given)
alpha,alpha-Trehalose is linked to the complex of BJD96_12765 [treB] + BJD96_07155 [crr] (relation type not given)
N-Acetylmuramate is linked to BJD96_07155 [crr] (relation type not given)
Galactitol is linked to the complex of BJD96_00950 [gatB] + BJD96_00945 [gatC] + BJD96_00955 [gatA] (relation type not given)
Mannitol is linked to BJD96_04005 [cmtB]/BJD96_04015 [mtlA] (relation type not given)
D-Mannose -> BJD96_01680 [manP] (phosphorylation)
Ascorbate is linked to the complex of BJD96_01650 [ulaA] + BJD96_01640 [ulaC] + BJD96_01645 [ulaB] (relation type not given)
Cellobiose/Chitobiose is linked to the complex of BJD96_00715 [celB] + BJD96_00710 [celA] + BJD96_00720 [celC] (relation type not given)

## Genes
BJD96_09510: phosphoenolpyruvate--protein phosphotransferase [K08483; EC 2.7.3.9]
BJD96_09515: phosphocarrier protein HPr [K02784]
BJD96_00775: PTS glucose transporter subunit IICBA [K20118; EC 2.7.1.199]
BJD96_07155: PTS glucose transporter subunit IIA [K02777; EC 2.7.1.-]
BJD96_05745: PTS glucose transporter subunit IIBC [K02804; EC 2.7.1.193]
BJD96_01590: PTS glucose transporter subunit IIB [K02791; EC 2.7.1.199, 2.7.1.208]
BJD96_02900: PTS maltose transporter subunit IIBC [K02810; EC 2.7.1.211]
BJD96_03295: permease [K02810; EC 2.7.1.211]
BJD96_00655: PTS beta-glucoside transporter subunit EIIBCA [K02757; EC 2.7.1.-]
BJD96_00815: PTS beta-glucoside transporter subunit IIABC [K02757; EC 2.7.1.-]
BJD96_03240: PTS alpha-glucoside transporter subunit IIBC [K02750; EC 2.7.1.208, 2.7.1.-]
BJD96_11915: PTS alpha-glucoside transporter subunit IIBC [K02750; EC 2.7.1.208, 2.7.1.-]
BJD96_12765: trehalose permease IIC protein [K02819; EC 2.7.1.201]
BJD96_01680: PTS mannose transporter subunit IIABC [K25814; EC 2.7.1.191]
BJD96_04005: PTS mannitol transporter subunit IIA [K02798; EC 2.7.1.197]
BJD96_04015: PTS mannitol transporter subunit IICBA [K02800; EC 2.7.1.197]
BJD96_00720: PTS mannose transporter subunit IIA [K02759; EC 2.7.1.196, 2.7.1.205]
BJD96_00710: PTS sugar transporter subunit IIB [K02760; EC 2.7.1.196, 2.7.1.205]
BJD96_00715: PTS lactose transporter subunit IIC [K02761]
BJD96_00955: PTS sugar transporter subunit IIA [K02773; EC 2.7.1.200]
BJD96_00950: PTS galactitol transporter subunit IIB [K02774; EC 2.7.1.200]
BJD96_00945: PTS galactitol transporter subunit IIC [K02775]
BJD96_01640: PTS ascorbate transporter subunit IIA [K02821; EC 2.7.1.194]
BJD96_01645: PTS lactose transporter subunit IIB [K02822; EC 2.7.1.194]
BJD96_01650: PTS ascorbate transporter subunit IIC [K03475]
BJD96_11360: PTS fructose transporter subunit IIC [K02770; EC 2.7.1.202]
BJD96_11365: 1-phosphofructokinase [K00882; EC 2.7.1.56]
